Propanoate metabolism - Mycolicibacterium smegmatis MC2 155
KEGG pathway msm00640
Organism: Mycolicibacterium smegmatis MC2 155 (Prokaryotes > Bacteria > Actinomycetota > Mycolicibacterium)
Projected from a reference pathway through KEGG orthologs, so not all of it need apply to this organism.
Class: Metabolism > Carbohydrate metabolism

## Propanoyl-CoA metabolism, propanoyl-CoA => succinyl-CoA (module M00741, complete in this genome)
(1) Propanoyl-CoA => (S)-Methylmalonyl-CoA. ATP + Propanoyl-CoA + HCO3- <=> ADP + Orthophosphate + (S)-Methylmalonyl-CoA (R01859, EC 6.4.1.3). Catalysed by acetyl-CoA/propionyl-CoA/long-chain acyl-CoA carboxylase, biotin carboxylase, biotin carboxyl carrier protein: MSMEG_1807; acetyl-CoA/propionyl-CoA carboxylase carboxyl transferase subunit: MSMEG_4329; propionyl-CoA/long-chain acyl-CoA carboxylase carboxyl transferase subunit: MSMEG_1813; acyl-CoA carboxylase epsilon subunit: MSMEG_1812.
(2) (S)-Methylmalonyl-CoA <=> (R)-Methylmalonyl-CoA. (R)-Methylmalonyl-CoA <=> (S)-Methylmalonyl-CoA (R02765, EC 5.1.99.1). Catalysed by methylmalonyl-CoA/ethylmalonyl-CoA epimerase: mce (MSMEG_4921).
(3) (R)-Methylmalonyl-CoA <=> Succinyl-CoA (R00833, EC 5.4.99.2). Catalysed by methylmalonyl-CoA mutase: mutA (MSMEG_3158), MSMEG_3159; methylmalonyl-CoA mutase, N-terminal domain: MSMEG_4881; methylmalonyl-CoA mutase, C-terminal domain: MSMEG_4880.

## Further reactions
Propanoyl-CoA <=> Propenoyl-CoA. Propanoyl-CoA + Oxygen <=> Propenoyl-CoA + Hydrogen peroxide (R12356, EC 1.3.3.6). Catalysed by acyl-CoA oxidase: MSMEG_4474.
Propenoyl-CoA <=> 3-Hydroxypropionyl-CoA. 3-Hydroxypropionyl-CoA <=> Propenoyl-CoA + H2O (R03045, EC 4.2.1.17). Catalysed by enoyl-CoA hydratase: MSMEG_1048, MSMEG_2328, MSMEG_3139, MSMEG_4709, MSMEG_5277; 3-hydroxyacyl-CoA dehydrogenase / enoyl-CoA hydratase / 3-hydroxybutyryl-CoA epimerase: MSMEG_5720.
3-Oxopropanoate => Acetyl-CoA. 3-Oxopropanoate + CoA + NAD+ <=> Acetyl-CoA + CO2 + NADH + H+ (R00705, EC 1.2.1.18, 1.2.1.27). Catalysed by malonate-semialdehyde dehydrogenase (acetylating) / methylmalonate-semialdehyde dehydrogenase: mmsA (MSMEG_1498), mmsA (MSMEG_2449).
3-Oxopropanoate => Acetyl-CoA. 3-Oxopropanoate + CoA + NADP+ <=> Acetyl-CoA + CO2 + NADPH + H+ (R00706, EC 1.2.1.18). Catalysed by malonate-semialdehyde dehydrogenase (acetylating) / methylmalonate-semialdehyde dehydrogenase: mmsA.
Oxaloacetate + Propanoyl-CoA <=> 2-Methylcitrate. 2-Methylcitrate + CoA <=> Propanoyl-CoA + Oxaloacetate + H2O (R00931, EC 2.3.3.5). Catalysed by 2-methylcitrate synthase: MSMEG_6647.
2-Methylcitrate => (Z)-But-2-ene-1,2,3-tricarboxylate. 2-Methylcitrate <=> (Z)-But-2-ene-1,2,3-tricarboxylate + H2O (R04424, EC 4.2.1.79). Catalysed by 2-methylcitrate dehydratase: MSMEG_6645.
(Z)-But-2-ene-1,2,3-tricarboxylate <=> (2S,3R)-3-Hydroxybutane-1,2,3-tricarboxylate. (2S,3R)-3-Hydroxybutane-1,2,3-tricarboxylate <=> (Z)-But-2-ene-1,2,3-tricarboxylate + H2O (R04425, EC 4.2.1.99). Catalysed by aconitate hydratase A / 2-methylisocitrate dehydratase: acnA (MSMEG_3143).
(2S,3R)-3-Hydroxybutane-1,2,3-tricarboxylate <=> Succinate. (2S,3R)-3-Hydroxybutane-1,2,3-tricarboxylate <=> Pyruvate + Succinate (R00409, EC 4.1.3.30). Catalysed by isocitrate/methylisocitrate lyase: aceA (MSMEG_0911), aceA (MSMEG_3706); methylisocitrate lyase: prpB (MSMEG_6646).
Propanoyl-CoA <=> Propionyladenylate. Propionyladenylate + CoA <=> AMP + Propanoyl-CoA (R00926, EC 6.2.1.1, 6.2.1.17). Catalysed by acetyl-CoA synthetase: MSMEG_0718, MSMEG_3986, MSMEG_5650, MSMEG_6179; propionyl-CoA synthetase: MSMEG_5404.
Propionyladenylate <=> Propanoate. ATP + Propanoate <=> Diphosphate + Propionyladenylate (R01354, EC 6.2.1.1, 6.2.1.17). Catalysed by acetyl-CoA synthetase: MSMEG_0718, MSMEG_3986, MSMEG_5650, MSMEG_6179; propionyl-CoA synthetase: MSMEG_5404.
Propanoate <=> Propanoyl-CoA. ATP + Propanoate + CoA <=> ADP + Orthophosphate + Propanoyl-CoA (R00920, EC 6.2.1.13). Catalysed by acetate---CoA ligase (ADP-forming): MSMEG_0666.
Propanoyl phosphate <=> Propanoyl-CoA. Propanoyl-CoA + Orthophosphate <=> Propanoyl phosphate + CoA (R00921, EC 2.3.1.8). Catalysed by phosphate acetyltransferase: pta (MSMEG_0783).
Thiamin diphosphate + 2-Oxobutanoate => 2-(alpha-Hydroxypropyl)thiamine diphosphate. 2-Oxobutanoate + Thiamin diphosphate <=> 2-(alpha-Hydroxypropyl)thiamine diphosphate + CO2 (R10996, EC 1.2.4.4). Catalysed by 2-oxoisovalerate dehydrogenase E1 component subunit alpha: MSMEG_4712; 2-oxoisovalerate dehydrogenase E1 component subunit beta: MSMEG_4711; 2-oxoisovalerate dehydrogenase E1 component: MSMEG_2467.
2-(alpha-Hydroxypropyl)thiamine diphosphate + Enzyme N6-(lipoyl)lysine <=> Enzyme N6-(S-propyldihydrolipoyl)lysine + Thiamin diphosphate (R10997, EC 1.2.4.4). Catalysed by 2-oxoisovalerate dehydrogenase E1 component subunit alpha: MSMEG_4712; 2-oxoisovalerate dehydrogenase E1 component subunit beta: MSMEG_4711; 2-oxoisovalerate dehydrogenase E1 component: MSMEG_2467.
Enzyme N6-(S-propyldihydrolipoyl)lysine => Enzyme N6-(dihydrolipoyl)lysine + Propanoyl-CoA. Propanoyl-CoA + Enzyme N6-(dihydrolipoyl)lysine <=> CoA + Enzyme N6-(S-propyldihydrolipoyl)lysine (R10998, EC 2.3.1.168). Catalysed by 2-oxoisovalerate dehydrogenase E2 component (dihydrolipoyl transacylase): MSMEG_4710.
Enzyme N6-(dihydrolipoyl)lysine => Enzyme N6-(lipoyl)lysine. Enzyme N6-(dihydrolipoyl)lysine + NAD+ <=> Enzyme N6-(lipoyl)lysine + NADH + H+ (R07618, EC 1.8.1.4). Catalysed by dihydrolipoyl dehydrogenase: lpdA (MSMEG_0903).
Propanoate <=> Propanoyl-CoA. Acetyl-CoA + Propanoate <=> Acetate + Propanoyl-CoA (R00928, EC 2.8.3.1). Catalysed by propionate CoA-transferase: MSMEG_4168.
Propanoate <=> Propanoyl phosphate. ATP + Propanoate <=> ADP + Propanoyl phosphate (R01353, EC 2.7.2.1). Catalysed by acetate kinase: ackA (MSMEG_0784).
Propenoyl-CoA => Propanoyl-CoA. Propanoyl-CoA + NADP+ <=> Propenoyl-CoA + NADPH + H+ (R00919, EC 1.3.1.-). Catalysed by acrylyl-CoA reductase (NADPH): MSMEG_2079.
beta-Alanine <=> 3-Oxopropanoate. beta-Alanine + 2-Oxoglutarate <=> 3-Oxopropanoate + L-Glutamate (R00908, EC 2.6.1.19). Catalysed by 4-aminobutyrate aminotransferase: MSMEG_2487; 4-aminobutyrate aminotransferase / (S)-3-amino-2-methylpropionate transaminase / 5-aminovalerate transaminase: gabT (MSMEG_0581), gabT (MSMEG_2959), gabT (MSMEG_6685).
Acetyl-CoA => Malonyl-CoA. ATP + Acetyl-CoA + HCO3- <=> ADP + Orthophosphate + Malonyl-CoA (R00742, EC 6.4.1.2). Catalysed by acetyl-CoA carboxylase biotin carboxyl carrier protein: MSMEG_1917; acetyl-CoA/propionyl-CoA/long-chain acyl-CoA carboxylase, biotin carboxylase, biotin carboxyl carrier protein: MSMEG_1807; acetyl-CoA/propionyl-CoA carboxylase carboxyl transferase subunit: MSMEG_4329.
(S)-Methylmalonate semialdehyde => Propanoyl-CoA. (S)-Methylmalonate semialdehyde + CoA + NAD+ <=> Propanoyl-CoA + CO2 + NADH + H+ (R00935, EC 1.2.1.27). Catalysed by malonate-semialdehyde dehydrogenase (acetylating) / methylmalonate-semialdehyde dehydrogenase: mmsA.
Succinate <=> Succinyl-CoA. ATP + Succinate + CoA <=> ADP + Orthophosphate + Succinyl-CoA (R00405, EC 6.2.1.5). Catalysed by succinyl-CoA synthetase alpha subunit: sucD (MSMEG_5524); succinyl-CoA synthetase beta subunit: sucC (MSMEG_5525).
Propane-1,2-diol => Propanal. Propane-1,2-diol <=> Propanal + H2O (R02376, EC 4.2.1.28). Catalysed by propanediol dehydratase large subunit: MSMEG_1547; propanediol dehydratase medium subunit: MSMEG_1548; propanediol dehydratase small subunit: MSMEG_1546.
(S)-Lactate <=> Lactoyl-CoA. Lactoyl-CoA + Propanoate <=> (S)-Lactate + Propanoyl-CoA (R01449, EC 2.8.3.1). Catalysed by propionate CoA-transferase: MSMEG_4168.

## Other genes on the map
MSMEG_1112

## Compounds on the reference map, across all species
Acetyl-CoA; Succinate; Thiamin diphosphate; Malonyl-CoA; Succinyl-CoA; beta-Alanine; Propanoyl-CoA; 2-Oxobutanoate; Glycerone phosphate; Propanoate; (S)-Lactate; 3-Oxopropanoate; (S)-Lactaldehyde; Propanal; Acrylic acid; Methylglyoxal; Propane-1,2-diol; (S)-Methylmalonyl-CoA; Propynoate; Lactoyl-CoA; Propenoyl-CoA; 3-Hydroxypropanoate; (R)-Methylmalonyl-CoA; Methylmalonate; 2-Methylcitrate; beta-Alanyl-CoA; Propanoyl phosphate; (Z)-But-2-ene-1,2,3-tricarboxylate; (2S,3R)-3-Hydroxybutane-1,2,3-tricarboxylate; Hydroxyacetone; 3-Hydroxypropionyl-CoA; Propane-1-ol; Propionyladenylate; 2-Hydroxybutanoic acid; 3-Oxopropionyl-CoA; (S)-Methylmalonate semialdehyde; Enzyme N6-(lipoyl)lysine; Enzyme N6-(dihydrolipoyl)lysine; 2-(alpha-Hydroxypropyl)thiamine diphosphate; Enzyme N6-(S-propyldihydrolipoyl)lysine; 2-Methyl-trans-aconitate

## Modules complete in this genome
Propanoyl-CoA metabolism, propanoyl-CoA => succinyl-CoA (M00741)
Methylcitrate cycle (M00982)

## Related pathways
Glycolysis / Gluconeogenesis; Citrate cycle (TCA cycle); Glycine, serine and threonine metabolism; Cysteine and methionine metabolism; Valine, leucine and isoleucine degradation; beta-Alanine metabolism; Pyruvate metabolism; C5-Branched dibasic acid metabolism; Pantothenate and CoA biosynthesis
